Aeromonas_bestiarum_S11_bc11_testmultiplegenomes (TheMEMOLab/SalmonMicrobialGenomeAtlas_SMGA): Transport (part 1 of 2)
Organism: Aeromonas bestiarum
162 reactions and 258 genes.
The model file names no subsystems; reactions are grouped by the subsystem or pathway that their identifiers have in BiGG, VMH, KEGG or MetaCyc, so a group may be only a fragment of its pathway.

1. trehalose transport via PEP Pyr PTS (R_rxn02005)
   Trehalose [extracellular space] + Phosphoenolpyruvate [cytosol] <-> Pyruvate [cytosol] + Alpha,alpha'-Trehalose 6-phosphate [cytosol]
   Genes: Aeromonas_bestiarum_S11_bc11__testmultiplegenomes.RAST.CDS.4349 or Aeromonas_bestiarum_S11_bc11__testmultiplegenomes.RAST.CDS.4349 or Aeromonas_bestiarum_S11_bc11__testmultiplegenomes.RAST.CDS.1664

2. N Acetyl D glucosamine transport via PEP Pyr PTS (R_rxn05485)
   N-Acetyl-D-glucosamine [extracellular space] + Phosphoenolpyruvate [cytosol] <-> Pyruvate [cytosol] + N-Acetyl-D-glucosamine 6-phosphate [cytosol]
   Genes: Aeromonas_bestiarum_S11_bc11__testmultiplegenomes.RAST.CDS.1664

3. arbutin transport via PEP Pyr PTS (R_rxn05501)
   Arbutin [extracellular space] + Phosphoenolpyruvate [cytosol] <-> Pyruvate [cytosol] + Arbutin 6-phosphate [cytosol]
   Genes: Aeromonas_bestiarum_S11_bc11__testmultiplegenomes.RAST.CDS.1664

4. cellobiose transport via PEP Pyr PTS (R_rxn05518)
   Cellobiose [extracellular space] + Phosphoenolpyruvate [cytosol] <-> Pyruvate [cytosol] + 6-Phospho-beta-D-glucosyl-(1,4)-D-glucose [cytosol]
   Genes: Aeromonas_bestiarum_S11_bc11__testmultiplegenomes.RAST.CDS.3793 or Aeromonas_bestiarum_S11_bc11__testmultiplegenomes.RAST.CDS.3794 or Aeromonas_bestiarum_S11_bc11__testmultiplegenomes.RAST.CDS.3796

5. D fructose transport via PEP Pyr PTS (R_rxn05560)
   D-Fructose [extracellular space] + Phosphoenolpyruvate [cytosol] <-> Pyruvate [cytosol] + D-Fructose 1-phosphate [cytosol]
   Genes: (Aeromonas_bestiarum_S11_bc11__testmultiplegenomes.RAST.CDS.3394 or Aeromonas_bestiarum_S11_bc11__testmultiplegenomes.RAST.CDS.2434) or Aeromonas_bestiarum_S11_bc11__testmultiplegenomes.RAST.CDS.1664 or Aeromonas_bestiarum_S11_bc11__testmultiplegenomes.RAST.CDS.2434 or (Aeromonas_bestiarum_S11_bc11__testmultiplegenomes.RAST.CDS.3394 or Aeromonas_bestiarum_S11_bc11__testmultiplegenomes.RAST.CDS.3411 or Aeromonas_bestiarum_S11_bc11__testmultiplegenomes.RAST.CDS.2436) or (Aeromonas_bestiarum_S11_bc11__testmultiplegenomes.RAST.CDS.2436 or Aeromonas_bestiarum_S11_bc11__testmultiplegenomes.RAST.CDS.3394)

6. Galactitol transport via PEP Pyr PTS (R_rxn05567)
   Galactitol [extracellular space] + Phosphoenolpyruvate [cytosol] <-> Pyruvate [cytosol] + Galactitol 1-phosphate [cytosol]
   Genes: Aeromonas_bestiarum_S11_bc11__testmultiplegenomes.RAST.CDS.1664

7. D glucosamine transport via PEP Pyr PTS (R_rxn05569)
   D-Glucosamine [extracellular space] + Phosphoenolpyruvate [cytosol] <-> Pyruvate [cytosol] + D-Glucosamine 6-phosphate [cytosol]
   Genes: Aeromonas_bestiarum_S11_bc11__testmultiplegenomes.RAST.CDS.1664

8. maltose transport via PEP Pyr PTS (R_rxn05607)
   Maltose [extracellular space] + Phosphoenolpyruvate [cytosol] <-> Pyruvate [cytosol] + Maltose 6'-phosphate [cytosol]
   Genes: Aeromonas_bestiarum_S11_bc11__testmultiplegenomes.RAST.CDS.3697 or Aeromonas_bestiarum_S11_bc11__testmultiplegenomes.RAST.CDS.1664 or Aeromonas_bestiarum_S11_bc11__testmultiplegenomes.RAST.CDS.3401 or Aeromonas_bestiarum_S11_bc11__testmultiplegenomes.RAST.CDS.3401

9. D mannose transport via PEP Pyr PTS (R_rxn05610)
   D-Mannose [extracellular space] + Phosphoenolpyruvate [cytosol] <-> Pyruvate [cytosol] + D-Mannose 6-phosphate [cytosol]
   Genes: Aeromonas_bestiarum_S11_bc11__testmultiplegenomes.RAST.CDS.1664 or Aeromonas_bestiarum_S11_bc11__testmultiplegenomes.RAST.CDS.3408 or Aeromonas_bestiarum_S11_bc11__testmultiplegenomes.RAST.CDS.3408 or Aeromonas_bestiarum_S11_bc11__testmultiplegenomes.RAST.CDS.3408

10. Mannose 6 phosphate transport via phosphate antiport periplasm (R_rxn08879)
   2 Phosphate [cytosol] + D-Mannose 6-phosphate [extracellular space] <-> 2 Phosphate [extracellular space] + D-Mannose 6-phosphate [cytosol]
   Genes: Aeromonas_bestiarum_S11_bc11__testmultiplegenomes.RAST.CDS.3409

11. mannitol transport via PEP Pyr PTS (R_rxn05617)
   D-Mannitol [extracellular space] + Phosphoenolpyruvate [cytosol] <-> Pyruvate [cytosol] + D-Mannitol 1-phosphate [cytosol]
   Genes: Aeromonas_bestiarum_S11_bc11__testmultiplegenomes.RAST.CDS.1664 or Aeromonas_bestiarum_S11_bc11__testmultiplegenomes.RAST.CDS.4363 or Aeromonas_bestiarum_S11_bc11__testmultiplegenomes.RAST.CDS.4363 or Aeromonas_bestiarum_S11_bc11__testmultiplegenomes.RAST.CDS.4363

12. salicin transport via PEP Pyr PTS (R_rxn05647)
   Salicin [extracellular space] + Phosphoenolpyruvate [cytosol] <-> Pyruvate [cytosol] + salc6p [cytosol]
   Genes: Aeromonas_bestiarum_S11_bc11__testmultiplegenomes.RAST.CDS.1664

13. sucrose transport via PEP Pyr PTS (R_rxn05655)
   Sucrose [extracellular space] + Phosphoenolpyruvate [cytosol] <-> Pyruvate [cytosol] + Sucrose 6-phosphate [cytosol]
   Genes: (Aeromonas_bestiarum_S11_bc11__testmultiplegenomes.RAST.CDS.1745 or Aeromonas_bestiarum_S11_bc11__testmultiplegenomes.RAST.CDS.1746) or (Aeromonas_bestiarum_S11_bc11__testmultiplegenomes.RAST.CDS.1746 or Aeromonas_bestiarum_S11_bc11__testmultiplegenomes.RAST.CDS.1745) or Aeromonas_bestiarum_S11_bc11__testmultiplegenomes.RAST.CDS.1664

14. D sorbitol transport via PEP Pyr PTS periplasm (R_rxn09242)
   D-Sorbitol [extracellular space] + Phosphoenolpyruvate [cytosol] <-> Pyruvate [cytosol] + D-Sorbitol 6-phosphate [cytosol]
   Genes: Aeromonas_bestiarum_S11_bc11__testmultiplegenomes.RAST.CDS.1664

15. transport of chitobiose (R_rxn27342)
   N,N'-diacetylchitobiose [extracellular space] + Phosphoenolpyruvate [cytosol] <-> Pyruvate [cytosol] + Chitobiose-6-phosphate [cytosol]
   Genes: Aeromonas_bestiarum_S11_bc11__testmultiplegenomes.RAST.CDS.928 or Aeromonas_bestiarum_S11_bc11__testmultiplegenomes.RAST.CDS.930 or Aeromonas_bestiarum_S11_bc11__testmultiplegenomes.RAST.CDS.927

16. phosphate transporting ATPase (R_rxn05145), EC 3.6.3.27, 3.A.1.7.-, 7.3.2.1
   ATP [cytosol] + H2O [cytosol] + Phosphate [extracellular space] -> H+ [cytosol] + ADP [cytosol] + 2 Phosphate [cytosol]
   Genes: Aeromonas_bestiarum_S11_bc11__testmultiplegenomes.RAST.CDS.3604 or Aeromonas_bestiarum_S11_bc11__testmultiplegenomes.RAST.CDS.1915 or Aeromonas_bestiarum_S11_bc11__testmultiplegenomes.RAST.CDS.1917 or Aeromonas_bestiarum_S11_bc11__testmultiplegenomes.RAST.CDS.1916

17. Heme transport via ABC system (R_rxn05148)
   ATP [cytosol] + H2O [cytosol] + Protoheme [extracellular space] -> H+ [cytosol] + ADP [cytosol] + Phosphate [cytosol] + Protoheme [cytosol]
   Genes: Aeromonas_bestiarum_S11_bc11__testmultiplegenomes.RAST.CDS.3439 or Aeromonas_bestiarum_S11_bc11__testmultiplegenomes.RAST.CDS.3438 or Aeromonas_bestiarum_S11_bc11__testmultiplegenomes.RAST.CDS.3440 or Aeromonas_bestiarum_S11_bc11__testmultiplegenomes.RAST.CDS.3437

18. sulfate transporting ATPase (R_rxn05153), EC 3.6.3.25
   ATP [cytosol] + H2O [cytosol] + Sulfate [extracellular space] -> H+ [cytosol] + ADP [cytosol] + Phosphate [cytosol] + Sulfate [cytosol]
   Genes: (Aeromonas_bestiarum_S11_bc11__testmultiplegenomes.RAST.CDS.963 and Aeromonas_bestiarum_S11_bc11__testmultiplegenomes.RAST.CDS.961 and Aeromonas_bestiarum_S11_bc11__testmultiplegenomes.RAST.CDS.962 and Aeromonas_bestiarum_S11_bc11__testmultiplegenomes.RAST.CDS.959) or Aeromonas_bestiarum_S11_bc11__testmultiplegenomes.RAST.CDS.3637

19. sulfate transport in via proton symport (R_rxn05651), EC 2.A.53.-.-
   H+ [extracellular space] + Sulfate [extracellular space] <-> H+ [cytosol] + Sulfate [cytosol]
   Genes: Aeromonas_bestiarum_S11_bc11__testmultiplegenomes.RAST.CDS.3499

20. ATP phosphohydrolase polar amino acid importing (R_rxn05154), EC 3.6.3.21, 3.A.1.3.-
   ATP [cytosol] + H2O [cytosol] + L-Arginine [extracellular space] -> H+ [cytosol] + ADP [cytosol] + Phosphate [cytosol] + L-Arginine [cytosol]
   Genes: Aeromonas_bestiarum_S11_bc11__testmultiplegenomes.RAST.CDS.1016 or Aeromonas_bestiarum_S11_bc11__testmultiplegenomes.RAST.CDS.1014 or Aeromonas_bestiarum_S11_bc11__testmultiplegenomes.RAST.CDS.1018 or Aeromonas_bestiarum_S11_bc11__testmultiplegenomes.RAST.CDS.3128 or Aeromonas_bestiarum_S11_bc11__testmultiplegenomes.RAST.CDS.1015

21. TRANS RXNBWI 115637cemaizeexpARG (R_rxn05303)
   L-Arginine [extracellular space] + H+ [extracellular space] <-> H+ [cytosol] + L-Arginine [cytosol]
   Genes: unknown gene

22. arginineornithine antiporter periplasm (R_rxn08153)
   L-Arginine [extracellular space] + Ornithine [cytosol] <-> Ornithine [extracellular space] + L-Arginine [cytosol]
   Genes: Aeromonas_bestiarum_S11_bc11__testmultiplegenomes.RAST.CDS.2665 or Aeromonas_bestiarum_S11_bc11__testmultiplegenomes.RAST.CDS.2967 or Aeromonas_bestiarum_S11_bc11__testmultiplegenomes.RAST.CDS.4362 or Aeromonas_bestiarum_S11_bc11__testmultiplegenomes.RAST.CDS.2355 or Aeromonas_bestiarum_S11_bc11__testmultiplegenomes.RAST.CDS.1922 or Aeromonas_bestiarum_S11_bc11__testmultiplegenomes.RAST.CDS.605

23. ornithine transport via ABC system (R_rxn05156), EC 3.6.3.21
   ATP [cytosol] + H2O [cytosol] + Ornithine [extracellular space] -> H+ [cytosol] + ADP [cytosol] + Phosphate [cytosol] + Ornithine [cytosol]
   Genes: Aeromonas_bestiarum_S11_bc11__testmultiplegenomes.RAST.CDS.3128 or Aeromonas_bestiarum_S11_bc11__testmultiplegenomes.RAST.CDS.3127

24. ATP phosphohydrolase polar amino acid importing (R_rxn05155), EC 3.6.3.21, 7.4.2.1
   ATP [cytosol] + H2O [cytosol] + L-Glutamine [extracellular space] -> H+ [cytosol] + ADP [cytosol] + Phosphate [cytosol] + L-Glutamine [cytosol]
   Genes: Aeromonas_bestiarum_S11_bc11__testmultiplegenomes.RAST.CDS.1925 or (Aeromonas_bestiarum_S11_bc11__testmultiplegenomes.RAST.CDS.1130 or Aeromonas_bestiarum_S11_bc11__testmultiplegenomes.RAST.CDS.1129)

25. TRANS RXNBWI 115637cemaizeexpGLN (R_rxn09678)
   L-Glutamine [extracellular space] + H+ [extracellular space] <-> H+ [cytosol] + L-Glutamine [cytosol]
   Genes: unknown gene

26. monosaccharide transporting ATPase (R_rxn05160), EC 3.6.3.17
   ATP [cytosol] + H2O [cytosol] + D-Ribose [extracellular space] -> H+ [cytosol] + ADP [cytosol] + Phosphate [cytosol] + D-Ribose [cytosol]
   Genes: Aeromonas_bestiarum_S11_bc11__testmultiplegenomes.RAST.CDS.2467 or Aeromonas_bestiarum_S11_bc11__testmultiplegenomes.RAST.CDS.2466 or Aeromonas_bestiarum_S11_bc11__testmultiplegenomes.RAST.CDS.2469 or Aeromonas_bestiarum_S11_bc11__testmultiplegenomes.RAST.CDS.2468

27. D galactose transport via ABC system (R_rxn05162)
   ATP [cytosol] + H2O [cytosol] + D-Galactose [extracellular space] -> H+ [cytosol] + ADP [cytosol] + Phosphate [cytosol] + D-Galactose [cytosol]
   Genes: Aeromonas_bestiarum_S11_bc11__testmultiplegenomes.RAST.CDS.594 or Aeromonas_bestiarum_S11_bc11__testmultiplegenomes.RAST.CDS.595 or Aeromonas_bestiarum_S11_bc11__testmultiplegenomes.RAST.CDS.596

28. putrescine transport via ABC system (R_rxn05163), EC 3.6.3.31
   ATP [cytosol] + H2O [cytosol] + Putrescine [extracellular space] -> H+ [cytosol] + ADP [cytosol] + Phosphate [cytosol] + Putrescine [cytosol]
   Genes: (Aeromonas_bestiarum_S11_bc11__testmultiplegenomes.RAST.CDS.559 and Aeromonas_bestiarum_S11_bc11__testmultiplegenomes.RAST.CDS.558 and Aeromonas_bestiarum_S11_bc11__testmultiplegenomes.RAST.CDS.557) or Aeromonas_bestiarum_S11_bc11__testmultiplegenomes.RAST.CDS.4333 or Aeromonas_bestiarum_S11_bc11__testmultiplegenomes.RAST.CDS.4330 or (Aeromonas_bestiarum_S11_bc11__testmultiplegenomes.RAST.CDS.555 or Aeromonas_bestiarum_S11_bc11__testmultiplegenomes.RAST.CDS.556) or Aeromonas_bestiarum_S11_bc11__testmultiplegenomes.RAST.CDS.4331 or Aeromonas_bestiarum_S11_bc11__testmultiplegenomes.RAST.CDS.4332

29. Transport of putrescine extracellular (R_rxn05687)
   H+ [extracellular space] + Putrescine [extracellular space] <-> H+ [cytosol] + Putrescine [cytosol]
   Genes: unknown gene

30. ATP phosphohydrolase polar amino acid importing (R_rxn05164), EC 3.6.3.21
   ATP [cytosol] + H2O [cytosol] + L-Histidine [extracellular space] -> H+ [cytosol] + ADP [cytosol] + Phosphate [cytosol] + L-Histidine [cytosol]
   Genes: Aeromonas_bestiarum_S11_bc11__testmultiplegenomes.RAST.CDS.3127 or Aeromonas_bestiarum_S11_bc11__testmultiplegenomes.RAST.CDS.3130

31. TRANS RXNBWI 115637cemaizeexpHIS (R_rxn05299)
   H+ [extracellular space] + L-Histidine [extracellular space] <-> H+ [cytosol] + L-Histidine [cytosol]
   Genes: unknown gene

32. TRANS RXNAVI 26732cebrachyexpCPD 3609 (R_rxn05170), EC 3.6.3.18, 3.6.3.19, 3.A.1.1.-
   ATP [cytosol] + H2O [cytosol] + Maltose [extracellular space] -> H+ [cytosol] + ADP [cytosol] + Phosphate [cytosol] + Maltose [cytosol]
   Genes: Aeromonas_bestiarum_S11_bc11__testmultiplegenomes.RAST.CDS.3150 or Aeromonas_bestiarum_S11_bc11__testmultiplegenomes.RAST.CDS.728 or Aeromonas_bestiarum_S11_bc11__testmultiplegenomes.RAST.CDS.3697 or Aeromonas_bestiarum_S11_bc11__testmultiplegenomes.RAST.CDS.3149 or Aeromonas_bestiarum_S11_bc11__testmultiplegenomes.RAST.CDS.729 or Aeromonas_bestiarum_S11_bc11__testmultiplegenomes.RAST.CDS.3147 or Aeromonas_bestiarum_S11_bc11__testmultiplegenomes.RAST.CDS.3148

33. ATP phosphohydrolase taurine importing (R_rxn05172), EC 3.6.3.36, 3.A.1.17.-
   ATP [cytosol] + H2O [cytosol] + Taurine [extracellular space] -> H+ [cytosol] + ADP [cytosol] + Phosphate [cytosol] + Taurine [cytosol]
   Genes: Aeromonas_bestiarum_S11_bc11__testmultiplegenomes.RAST.CDS.1790 or Aeromonas_bestiarum_S11_bc11__testmultiplegenomes.RAST.CDS.1789 or Aeromonas_bestiarum_S11_bc11__testmultiplegenomes.RAST.CDS.1788

34. L arabinose transport via ABC system (R_rxn05173)
   ATP [cytosol] + H2O [cytosol] + L-Arabinose [extracellular space] -> H+ [cytosol] + ADP [cytosol] + Phosphate [cytosol] + L-Arabinose [cytosol]
   Genes: Aeromonas_bestiarum_S11_bc11__testmultiplegenomes.RAST.CDS.2819 or Aeromonas_bestiarum_S11_bc11__testmultiplegenomes.RAST.CDS.2818 or (Aeromonas_bestiarum_S11_bc11__testmultiplegenomes.RAST.CDS.2816 or Aeromonas_bestiarum_S11_bc11__testmultiplegenomes.RAST.CDS.2817)

35. nickel transport via ABC system (R_rxn05174), EC 3.6.3.24, 7.2.2.i
   ATP [cytosol] + H2O [cytosol] + Nickel [extracellular space] -> H+ [cytosol] + ADP [cytosol] + Phosphate [cytosol] + Nickel [cytosol]
   Genes: (Aeromonas_bestiarum_S11_bc11__testmultiplegenomes.RAST.CDS.3979 or Aeromonas_bestiarum_S11_bc11__testmultiplegenomes.RAST.CDS.3980) or Aeromonas_bestiarum_S11_bc11__testmultiplegenomes.RAST.CDS.3982 or Aeromonas_bestiarum_S11_bc11__testmultiplegenomes.RAST.CDS.2217 or Aeromonas_bestiarum_S11_bc11__testmultiplegenomes.RAST.CDS.2218 or Aeromonas_bestiarum_S11_bc11__testmultiplegenomes.RAST.CDS.2221 or Aeromonas_bestiarum_S11_bc11__testmultiplegenomes.RAST.CDS.2220 or (Aeromonas_bestiarum_S11_bc11__testmultiplegenomes.RAST.CDS.3983 or Aeromonas_bestiarum_S11_bc11__testmultiplegenomes.RAST.CDS.3870) or Aeromonas_bestiarum_S11_bc11__testmultiplegenomes.RAST.CDS.2216

36. thiosulfate transport via ABC system (R_rxn05176), EC 3.6.3.25, 7.3.2.d
   ATP [cytosol] + H2O [cytosol] + Thiosulfate [extracellular space] -> H+ [cytosol] + ADP [cytosol] + Phosphate [cytosol] + Thiosulfate [cytosol]
   Genes: Aeromonas_bestiarum_S11_bc11__testmultiplegenomes.RAST.CDS.963 or Aeromonas_bestiarum_S11_bc11__testmultiplegenomes.RAST.CDS.959

37. thiamine transport via ABC system (R_rxn05177), EC 7.6.2.p
   ATP [cytosol] + H2O [cytosol] + Thiamin [extracellular space] -> H+ [cytosol] + ADP [cytosol] + Phosphate [cytosol] + Thiamin [cytosol]
   Genes: Aeromonas_bestiarum_S11_bc11__testmultiplegenomes.RAST.CDS.1240 and Aeromonas_bestiarum_S11_bc11__testmultiplegenomes.RAST.CDS.1241 and Aeromonas_bestiarum_S11_bc11__testmultiplegenomes.RAST.CDS.1239

38. Thiamine transporter (R_rxn09657)
   H+ [extracellular space] + Thiamin [extracellular space] <-> H+ [cytosol] + Thiamin [cytosol]
   Genes: unknown gene

39. Glycine betaine transport via ABC system (R_rxn05181), EC 3.A.1.12.-
   ATP [cytosol] + H2O [cytosol] + Glycine betaine [extracellular space] -> H+ [cytosol] + ADP [cytosol] + Phosphate [cytosol] + Glycine betaine [cytosol]
   Genes: Aeromonas_bestiarum_S11_bc11__testmultiplegenomes.RAST.CDS.3922 or Aeromonas_bestiarum_S11_bc11__testmultiplegenomes.RAST.CDS.3924 or Aeromonas_bestiarum_S11_bc11__testmultiplegenomes.RAST.CDS.3923

40. Glycine betaine transport via proton symport reversible (R_rxn05579), EC 2.A.1.6.-
   Glycine betaine [extracellular space] + H+ [extracellular space] <-> H+ [cytosol] + Glycine betaine [cytosol]
   Genes: Aeromonas_bestiarum_S11_bc11__testmultiplegenomes.RAST.CDS.22

41. D methionine transport via ABC system (R_rxn05183), EC 7.4.2.j
   ATP [cytosol] + H2O [cytosol] + D-Methionine [extracellular space] -> H+ [cytosol] + ADP [cytosol] + Phosphate [cytosol] + D-Methionine [cytosol]
   Genes: (Aeromonas_bestiarum_S11_bc11__testmultiplegenomes.RAST.CDS.3517 or Aeromonas_bestiarum_S11_bc11__testmultiplegenomes.RAST.CDS.3519) and Aeromonas_bestiarum_S11_bc11__testmultiplegenomes.RAST.CDS.1281 and (Aeromonas_bestiarum_S11_bc11__testmultiplegenomes.RAST.CDS.2059 or Aeromonas_bestiarum_S11_bc11__testmultiplegenomes.RAST.CDS.1280)

42. Vitamin ABC transport (R_rxn05187)
   ATP [cytosol] + H2O [cytosol] + cbl3 [extracellular space] -> H+ [cytosol] + ADP [cytosol] + Phosphate [cytosol] + cbl3 [cytosol]
   Genes: Aeromonas_bestiarum_S11_bc11__testmultiplegenomes.RAST.CDS.3012 or Aeromonas_bestiarum_S11_bc11__testmultiplegenomes.RAST.CDS.1998 or Aeromonas_bestiarum_S11_bc11__testmultiplegenomes.RAST.CDS.1999

43. ferrichrome transport via ABC system (R_rxn05188)
   ATP [cytosol] + H2O [cytosol] + Ferrichrome [extracellular space] -> H+ [cytosol] + ADP [cytosol] + Phosphate [cytosol] + Ferrichrome [cytosol]
   Genes: Aeromonas_bestiarum_S11_bc11__testmultiplegenomes.RAST.CDS.408 and Aeromonas_bestiarum_S11_bc11__testmultiplegenomes.RAST.CDS.409 and Aeromonas_bestiarum_S11_bc11__testmultiplegenomes.RAST.CDS.410

44. FeIIIdicitrate ABC transport (R_rxn05189), EC 3.6.3.34, 7.2.2.r
   ATP [cytosol] + H2O [cytosol] + Fe(III)dicitrate [extracellular space] -> H+ [cytosol] + ADP [cytosol] + Phosphate [cytosol] + Fe(III)dicitrate [cytosol]
   Genes: Aeromonas_bestiarum_S11_bc11__testmultiplegenomes.RAST.CDS.2275 and Aeromonas_bestiarum_S11_bc11__testmultiplegenomes.RAST.CDS.2686

45. ATP phosphohydrolase ferric ion transporting (R_rxn05195), EC 3.6.3.30, 7.2.2.e
   ATP [cytosol] + H2O [cytosol] + Iron (Fe3+) [extracellular space] -> H+ [cytosol] + ADP [cytosol] + Phosphate [cytosol] + Iron (Fe3+) [cytosol]
   Genes: unknown gene

46. Uracil permease (R_rxn05197), EC 2.A.40.-.-
   H+ [extracellular space] + Uracil [extracellular space] <-> H+ [cytosol] + Uracil [cytosol]
   Genes: Aeromonas_bestiarum_S11_bc11__testmultiplegenomes.RAST.CDS.1643 or Aeromonas_bestiarum_S11_bc11__testmultiplegenomes.RAST.CDS.1643

47. TRANS RXNBWI 115572cemaizeexpHYPOXANTHINE (R_rxn05201)
   H+ [extracellular space] + Hypoxanthine [extracellular space] <-> H+ [cytosol] + Hypoxanthine [cytosol]
   Genes: Aeromonas_bestiarum_S11_bc11__testmultiplegenomes.RAST.CDS.2673 or Aeromonas_bestiarum_S11_bc11__testmultiplegenomes.RAST.CDS.108

48. TRANS RXN 206ce (R_rxn05202), EC 2.A.40.-.-
   H+ [extracellular space] + Xanthine [extracellular space] <-> H+ [cytosol] + Xanthine [cytosol]
   Genes: (Aeromonas_bestiarum_S11_bc11__testmultiplegenomes.RAST.CDS.3581 or Aeromonas_bestiarum_S11_bc11__testmultiplegenomes.RAST.CDS.2675) or Aeromonas_bestiarum_S11_bc11__testmultiplegenomes.RAST.CDS.3581 or Aeromonas_bestiarum_S11_bc11__testmultiplegenomes.RAST.CDS.2675

49. Transport of deoxycytidine extracellular (R_rxn05205)
   Deoxycytidine [extracellular space] + H+ [extracellular space] <-> H+ [cytosol] + Deoxycytidine [cytosol]
   Genes: Aeromonas_bestiarum_S11_bc11__testmultiplegenomes.RAST.CDS.4376 or Aeromonas_bestiarum_S11_bc11__testmultiplegenomes.RAST.CDS.1005 or Aeromonas_bestiarum_S11_bc11__testmultiplegenomes.RAST.CDS.4377 or Aeromonas_bestiarum_S11_bc11__testmultiplegenomes.RAST.CDS.4215 or Aeromonas_bestiarum_S11_bc11__testmultiplegenomes.RAST.CDS.1795 or Aeromonas_bestiarum_S11_bc11__testmultiplegenomes.RAST.CDS.1794

50. TRANS RXNBWI 115525cemaizeexpNA plus (R_rxn05209)
   2 H+ [cytosol] + Sodium [extracellular space] <-> 2 H+ [extracellular space] + Sodium [cytosol]
   Genes: Aeromonas_bestiarum_S11_bc11__testmultiplegenomes.RAST.CDS.1620 or Aeromonas_bestiarum_S11_bc11__testmultiplegenomes.RAST.CDS.1260 or Aeromonas_bestiarum_S11_bc11__testmultiplegenomes.RAST.CDS.4478 or Aeromonas_bestiarum_S11_bc11__testmultiplegenomes.RAST.CDS.3365 or Aeromonas_bestiarum_S11_bc11__testmultiplegenomes.RAST.CDS.3365 or Aeromonas_bestiarum_S11_bc11__testmultiplegenomes.RAST.CDS.372 or Aeromonas_bestiarum_S11_bc11__testmultiplegenomes.RAST.CDS.1038 or Aeromonas_bestiarum_S11_bc11__testmultiplegenomes.RAST.CDS.3438 or Aeromonas_bestiarum_S11_bc11__testmultiplegenomes.RAST.CDS.3440 or Aeromonas_bestiarum_S11_bc11__testmultiplegenomes.RAST.CDS.3437 or Aeromonas_bestiarum_S11_bc11__testmultiplegenomes.RAST.CDS.3439 or Aeromonas_bestiarum_S11_bc11__testmultiplegenomes.RAST.CDS.844 or Aeromonas_bestiarum_S11_bc11__testmultiplegenomes.RAST.CDS.4367 or Aeromonas_bestiarum_S11_bc11__testmultiplegenomes.RAST.CDS.3327

51. Transport of citrate extracellular (R_rxn05211), EC 2.A.1.6.-
   Citrate [extracellular space] + H+ [extracellular space] <-> H+ [cytosol] + Citrate [cytosol]
   Genes: Aeromonas_bestiarum_S11_bc11__testmultiplegenomes.RAST.CDS.3618

52. Alanine Sodium symporter (R_rxn05215)
   L-Alanine [extracellular space] + Sodium [extracellular space] -> L-Alanine [cytosol] + Sodium [cytosol]
   Genes: Aeromonas_bestiarum_S11_bc11__testmultiplegenomes.RAST.CDS.1561

53. TRANS RXNBWI 115637cemaizeexpL ALPHA ALANINE (R_rxn05496)
   L-Alanine [extracellular space] + H+ [extracellular space] <-> H+ [cytosol] + L-Alanine [cytosol]
   Genes: Aeromonas_bestiarum_S11_bc11__testmultiplegenomes.RAST.CDS.1561

54. TRANS RXNBWI 115637cemaizeexpL ASPARTATE (R_rxn05217)
   L-Aspartate [extracellular space] + H+ [extracellular space] <-> H+ [cytosol] + L-Aspartate [cytosol]
   Genes: Aeromonas_bestiarum_S11_bc11__testmultiplegenomes.RAST.CDS.2599

55. D glucose transport via PEP Pyr PTS (R_rxn05226)
   D-Glucose [extracellular space] + Phosphoenolpyruvate [cytosol] -> Pyruvate [cytosol] + D-Glucose 6-phosphate [cytosol]
   Genes: Aeromonas_bestiarum_S11_bc11__testmultiplegenomes.RAST.CDS.1664 or Aeromonas_bestiarum_S11_bc11__testmultiplegenomes.RAST.CDS.3401 or Aeromonas_bestiarum_S11_bc11__testmultiplegenomes.RAST.CDS.1663 or Aeromonas_bestiarum_S11_bc11__testmultiplegenomes.RAST.CDS.3695 or Aeromonas_bestiarum_S11_bc11__testmultiplegenomes.RAST.CDS.271 or Aeromonas_bestiarum_S11_bc11__testmultiplegenomes.RAST.CDS.1665 or Aeromonas_bestiarum_S11_bc11__testmultiplegenomes.RAST.CDS.3695 or Aeromonas_bestiarum_S11_bc11__testmultiplegenomes.RAST.CDS.3401

56. Glucose 6 phosphate transport via phosphate antiport (R_rxn05563)
   2 Phosphate [cytosol] + D-Glucose 6-phosphate [extracellular space] <-> 2 Phosphate [extracellular space] + D-Glucose 6-phosphate [cytosol]
   Genes: Aeromonas_bestiarum_S11_bc11__testmultiplegenomes.RAST.CDS.3409

57. folate transport via proton simport (R_rxn05255)
   Folate [extracellular space] + H+ [extracellular space] <-> H+ [cytosol] + Folate [cytosol]
   Genes: unknown gene

58. TRANS RXNBWI 115637cemaizeexpTHR (R_rxn05300)
   H+ [extracellular space] + L-Threonine [extracellular space] <-> H+ [cytosol] + L-Threonine [cytosol]
   Genes: unknown gene

59. TRANS RXNBWI 115637cemaizeexpTYR (R_rxn05301), EC 2.A.3.1.-
   H+ [extracellular space] + L-Tyrosine [extracellular space] <-> H+ [cytosol] + L-Tyrosine [cytosol]
   Genes: Aeromonas_bestiarum_S11_bc11__testmultiplegenomes.RAST.CDS.2048 or Aeromonas_bestiarum_S11_bc11__testmultiplegenomes.RAST.CDS.2431

60. TRANS RXNBWI 115637cemaizeexpPHE (R_rxn05306), EC 2.A.3.1.-
   H+ [extracellular space] + L-Phenylalanine [extracellular space] <-> H+ [cytosol] + L-Phenylalanine [cytosol]
   Genes: Aeromonas_bestiarum_S11_bc11__testmultiplegenomes.RAST.CDS.2048

61. TRANS RXNBWI 115637cemaizeexpSER (R_rxn05307), EC 2.A.42.-.-
   H+ [extracellular space] + L-Serine [extracellular space] <-> H+ [cytosol] + L-Serine [cytosol]
   Genes: Aeromonas_bestiarum_S11_bc11__testmultiplegenomes.RAST.CDS.4463 or Aeromonas_bestiarum_S11_bc11__testmultiplegenomes.RAST.CDS.3664 or Aeromonas_bestiarum_S11_bc11__testmultiplegenomes.RAST.CDS.2730 or Aeromonas_bestiarum_S11_bc11__testmultiplegenomes.RAST.CDS.939

62. Nicotinate transport Plasma membrane (R_rxn05310)
   Nicotinate [extracellular space] <-> Nicotinate [cytosol]
   Genes: unknown gene

63. Inorganic phosphate transporter (R_rxn05312), EC 2.A.20.-.-
   H+ [cytosol] + Phosphate [cytosol] -> H+ [extracellular space] + Phosphate [extracellular space]
   Genes: Aeromonas_bestiarum_S11_bc11__testmultiplegenomes.RAST.CDS.2552 or Aeromonas_bestiarum_S11_bc11__testmultiplegenomes.RAST.CDS.4290

64. phosphate transport inout via three Na plus symporter (R_rxn05313), EC 2.A.58.-.-
   3 Sodium [extracellular space] + Phosphate [extracellular space] -> Phosphate [cytosol] + 3 Sodium [cytosol]
   Genes: Aeromonas_bestiarum_S11_bc11__testmultiplegenomes.RAST.CDS.1707

65. TRANS RXNBWI 115401cemaizeexpOH (R_rxn05319)
   H2O [extracellular space] <-> H2O [cytosol]
   Genes: Aeromonas_bestiarum_S11_bc11__testmultiplegenomes.RAST.CDS.3556

66. TRANS RXN 173ce (R_rxn05466)
   Ammonium [extracellular space] <-> Ammonium [cytosol]
   Genes: Aeromonas_bestiarum_S11_bc11__testmultiplegenomes.RAST.CDS.4219

67. CO2 transporter via diffusion (R_rxn05467)
   CO2 [extracellular space] <-> CO2 [cytosol]
   Genes: unknown gene

68. TRANS RXNAVI 26568ce (R_rxn05468)
   O2 [extracellular space] -> O2 [cytosol]
   Genes: unknown gene

69. acetate reversible transport via proton symport (R_rxn05488), EC 2.A.1.13.-
   Acetate [extracellular space] + H+ [extracellular space] <-> H+ [cytosol] + Acetate [cytosol]
   Genes: Aeromonas_bestiarum_S11_bc11__testmultiplegenomes.RAST.CDS.2338

70. TRANS RXN 198ce (R_rxn05491)
   Adenine [extracellular space] + H+ [extracellular space] <-> H+ [cytosol] + Adenine [cytosol]
   Genes: Aeromonas_bestiarum_S11_bc11__testmultiplegenomes.RAST.CDS.1325

71. D alanine transport via proton symport (R_rxn05494), EC 2.A.3.1.-
   D-Alanine [extracellular space] + H+ [extracellular space] <-> H+ [cytosol] + D-Alanine [cytosol]
   Genes: Aeromonas_bestiarum_S11_bc11__testmultiplegenomes.RAST.CDS.1561

72. TRANS RXNBWI 115637cemaizeexpASN (R_rxn05508)
   L-Asparagine [extracellular space] + H+ [extracellular space] <-> H+ [cytosol] + L-Asparagine [cytosol]
   Genes: unknown gene

73. calcium transport inout via proton antiporter (R_rxn05514), EC 2.A.19.-.-
   H+ [extracellular space] + Calcium [cytosol] <-> H+ [cytosol] + Calcium [extracellular space]
   Genes: Aeromonas_bestiarum_S11_bc11__testmultiplegenomes.RAST.CDS.3585 or Aeromonas_bestiarum_S11_bc11__testmultiplegenomes.RAST.CDS.56

74. Cadmium translocating P type ATPase (R_rxn05516), EC 3.6.3.3, 3.6.3.46, 3.A.3.-.-
   ATP [cytosol] + H2O [cytosol] + Cadmium [cytosol] -> H+ [cytosol] + ADP [cytosol] + Phosphate [cytosol] + Cadmium [extracellular space]
   Genes: Aeromonas_bestiarum_S11_bc11__testmultiplegenomes.RAST.CDS.508 or Aeromonas_bestiarum_S11_bc11__testmultiplegenomes.RAST.CDS.987

75. cadminum transport out via antiport (R_rxn05517)
   H+ [extracellular space] + Potassium [extracellular space] + Cadmium [cytosol] <-> H+ [cytosol] + Cadmium [extracellular space] + Potassium [cytosol]
   Genes: Aeromonas_bestiarum_S11_bc11__testmultiplegenomes.RAST.CDS.984

76. TRANS RXN 187ce (R_rxn05206), EC 1.A.1.-.-
   Potassium [cytosol] -> Potassium [extracellular space]
   Genes: Aeromonas_bestiarum_S11_bc11__testmultiplegenomes.RAST.CDS.4436

77. ZN2t4 (R_rxn05315)
   H+ [extracellular space] + Potassium [extracellular space] + Zinc [cytosol] <-> H+ [cytosol] + Zinc [extracellular space] + Potassium [cytosol]
   Genes: Aeromonas_bestiarum_S11_bc11__testmultiplegenomes.RAST.CDS.984

78. TRANS RXN 3ce (R_rxn05595), EC 2.A.37.-.-
   H+ [extracellular space] + Potassium [extracellular space] <-> H+ [cytosol] + Potassium [cytosol]
   Genes: Aeromonas_bestiarum_S11_bc11__testmultiplegenomes.RAST.CDS.196 or (Aeromonas_bestiarum_S11_bc11__testmultiplegenomes.RAST.CDS.2243 or Aeromonas_bestiarum_S11_bc11__testmultiplegenomes.RAST.CDS.2300) or (Aeromonas_bestiarum_S11_bc11__testmultiplegenomes.RAST.CDS.197 or Aeromonas_bestiarum_S11_bc11__testmultiplegenomes.RAST.CDS.299)

79. zinc transport via ABC system (R_rxn05150), EC 3.A.1.15.-, 7.2.2.s
   ATP [cytosol] + H2O [cytosol] + Zinc [extracellular space] -> H+ [cytosol] + ADP [cytosol] + Phosphate [cytosol] + Zinc [cytosol]
   Genes: Aeromonas_bestiarum_S11_bc11__testmultiplegenomes.RAST.CDS.4247 or Aeromonas_bestiarum_S11_bc11__testmultiplegenomes.RAST.CDS.4249 or Aeromonas_bestiarum_S11_bc11__testmultiplegenomes.RAST.CDS.4248

80. K plus importing ATPase (R_rxn08762), EC 3.6.3.10, 3.6.3.12, 7.2.2.d
   ATP [cytosol] + H2O [cytosol] + Potassium [extracellular space] -> H+ [cytosol] + ADP [cytosol] + Phosphate [cytosol] + Potassium [cytosol]
   Genes: Aeromonas_bestiarum_S11_bc11__testmultiplegenomes.RAST.CDS.435 or Aeromonas_bestiarum_S11_bc11__testmultiplegenomes.RAST.CDS.433 or Aeromonas_bestiarum_S11_bc11__testmultiplegenomes.RAST.CDS.436